Organism: Chlamydomonas reinhardtii
Source: MapMan bin assignment (PLAZA 5.0)

Genes assigned to this bin (1):
- CHLRE_16g664600v5 (uncharacterized protein)

MapMan bin: Cellular respiration > oxidative phosphorylation > NADH dehydrogenase complex > non-core modules > alpha subcomplex > component NDUFA13
Identifier: 2.4.1.4.1.10
Parent bin: Cellular respiration > oxidative phosphorylation > NADH dehydrogenase complex > non-core modules > alpha subcomplex
